Protein modification > S-nitrosylation > protein-S-nitrosothiol reductase (TRX5)
Zea mays, MapMan bin assignment (MapMan store resource 537)

Identifier: 18.7.2
Parent bin: Protein modification > S-nitrosylation

Genes assigned to this bin (3):
- LOC606487 (uncharacterized LOC606487)
- LOC100280800 (uncharacterized LOC100280800)
- LOC606450 (thioredoxin h1 protein)
